Pyridoxal 5'-phosphate salvage in Algibacter luteus

Class: Cofactor metabolism. Proteins placed by automatic annotation (unreviewed entries).

Sub-pathway: pyridoxal 5'-phosphate from pyridoxine 5'-phosphate
Step 1 of 1: pyridoxal 5'-phosphate synthase (EC 1.4.3.5). Genes: pdxH (SAMN05216261_2097, A0A1M6EQ34)
  pyridoxine 5'-phosphate + O2 = pyridoxal 5'-phosphate + H2O2 [RHEA:15149]
  pyridoxamine 5'-phosphate + O2 + H2O = pyridoxal 5'-phosphate + H2O2 + NH4(+) [RHEA:15817]
